Organism: Mus musculus (translated from human by orthology)

Regulation collected from pathway and interaction resources:
- Src (Proto-oncogene tyrosine-protein kinase Src) acts on [this gene product] [DOMINO, HINT, HPRD, HPRD-phos, IntAct, PhosphoPoint, PhosphoSite, REACH, SIGNOR, SPIKE, Sparser, iPTMnet, phosphoELM; PMID 15851033, 21233420, 21725358, 14739293, 18269919, 23300860, 25728678, 25876044, 21397667, 29511352, 32104500]
- Prkcd (Protein kinase C delta type) acts on [this gene product] [DOMINO, HPRD, IntAct, PhosphoPoint, SPIKE; PMID 15851033, 21725358]
- Signalling regulators without a cited paper, each acts on [this gene product]: Ptk2 [HPRD, PhosphoSite, iPTMnet, phosphoELM]
- Ar (Androgen receptor) regulates transcription of [this gene product] [HTRIdb; PMID 20610535]
- Foxp3 (Forkhead box protein P3) regulates transcription of [this gene product] [HTRIdb; PMID 20554955]
- Zbtb7b (Zinc finger and BTB domain-containing protein 7B) induces transcription of [this gene product] [HTRI, HTRIdb, DoRothEA confidence D; PMID 16926850]
- Phosphorylation at Tyr731 by Src [SIGNOR; PMID 14739293]
- Binding partners, no direction known: Sdcbp [HuRI, IntAct; PMID 25416956, 32296183]

Target: Cdcp1
Identifier: Q5U462
Protein name: CUB domain-containing protein 1